Oxidoreductases: acting on a sulfur group of donors (EC 1.8) in the metabolic network rhea_HALSA of Halobacterium salinarum (strain ATCC 700922 / JCM 11081 / NRC-1) (Halobacterium halobium)

- peptide-methionine (S)-S-oxide reductase: [thioredoxin]-dithiol + L-methionyl-(S)-S-oxide-[protein] <=> [thioredoxin]-disulfide + L-methionyl-[protein] + H2O [generic compartment 1]. Genes: msrA. EC 1.8.4.11
- dihydrolipoyl dehydrogenase: N(6)-[(R)-lipoyl]-L-lysyl-[protein] + NADH <=> N(6)-[(R)-dihydrolipoyl]-L-lysyl-[protein] + NAD(+) [generic compartment 1]. Genes: lpdA. EC 1.8.1.4
- peptide-methionine (S)-S-oxide reductase: [thioredoxin]-dithiol + L-methionine (S)-S-oxide <=> [thioredoxin]-disulfide + L-methionine + H2O [generic compartment 1]. Genes: msrA. EC 1.8.4.11
- respiratory dimethylsulfoxide reductase: a menaquinone + dimethyl sulfide + H2O <=> a menaquinol + dimethyl sulfoxide [generic compartment 1]. Genes: VNG_RS03250. EC 1.8.5.3
